Penicillin and cephalosporin biosynthesis in Octadecabacter antarcticus 307
Subsystem of Path2Models BMID000000142220, a genome-scale metabolic model of Octadecabacter antarcticus 307. It holds 1 reaction and 1 gene.
The model assigns no subsystems; reactions are grouped by the KEGG pathway of their KEGG reaction, so a group may be only a fragment of its pathway. Arrows are two-way because the pipeline did not curate directions.

1. Penicillin amidohydrolase, EC 3.5.1.11
   H2O + penicillin <=> 6-aminopenicillanic acid zwitterion + fatty acid anion  (intracellular)
   Genes: OAN307_c24970